Organism: Ornithorhynchus anatinus. Proteins placed by automatic annotation (unreviewed entries).

Sub-pathway: xanthine from guanine
Step 1 of 1: guanine deaminase (EC 3.5.4.3). Genes: GDA (A0A6I8NJK3)
  guanine + H2O + H(+) = xanthine + NH4(+) [RHEA:14665]

Pathway: guanine degradation (purine metabolism) in Ornithorhynchus anatinus.
